Organism: Populus alba x Populus glandulosa

Receptors in cell-cell communication lists:
1. Pag.A02G001982.2.v3.1: listed by PlantPhoneDB; from orthologs
2. Pag.A02G001982.3.v3.1: listed by PlantPhoneDB; from orthologs
3. Pag.A02G002011.1.v3.1: listed by PlantPhoneDB; from orthologs
4. Pag.A10G000540.3.v3.1: listed by PlantPhoneDB; from orthologs
5. Pag.A10G000540.4.v3.1: listed by PlantPhoneDB; from orthologs
6. Pag.A10G001393.1.v3.1: listed by PlantPhoneDB; from orthologs
7. Pag.B01G000481.1.v3.1: listed by PlantPhoneDB; from orthologs
8. Pag.B01G000481.2.v3.1: listed by PlantPhoneDB; from orthologs
9. Pag.B01G000494.1.v3.1: listed by PlantPhoneDB; from orthologs
10. Pag.B05G001361.1.v3.1: listed by PlantPhoneDB; from orthologs
11. Pag.B06G002012.1.v3.1: listed by PlantPhoneDB; from orthologs
12. Pag.B10G000835.9.v3.1: listed by PlantPhoneDB; from orthologs

Ligand: Pag.A14G001334.2.v3.1